MapMan bin: RNA biosynthesis > RNA polymerase II-dependent transcription > transcription initiation > TFIIh basal transcription factor complex > CAK kinase module > cyclin component
Species: Dioscorea dumetorum
Database: MapMan bin assignment (PLAZA 5.0)
Identifier: 15.3.3.5.2.1
Parent bin: RNA biosynthesis > RNA polymerase II-dependent transcription > transcription initiation > TFIIh basal transcription factor complex > CAK kinase module

Genes assigned to this bin (2):
- DDU009G0059
- DDU256G0795
